# Protein translocation > chloroplast > outer envelope TOC translocation system > receptor GTPase (Toc33/Toc34)

Organism: Erigeron canadensis
Source: MapMan bin assignment (PLAZA 5.0)

Genes assigned to this bin (2):
- ECA248G3469
- ECA233G4092

Identifier: 23.1.2.3
Parent bin: Protein translocation > chloroplast > outer envelope TOC translocation system
